Chorismate biosynthesis in Mycobacterium asiaticum

Class: Metabolic intermediate biosynthesis. Proteins placed by automatic annotation (unreviewed entries).

Sub-pathway: chorismate from D-erythrose 4-phosphate and phosphoenolpyruvate
Step 1 of 7: 3-deoxy-7-phosphoheptulonate synthase (EC 2.5.1.54). Genes: A5636_20470 (A0A1A3NB33)
  D-erythrose 4-phosphate + phosphoenolpyruvate + H2O = 7-phospho-2-dehydro-3-deoxy-D-arabino-heptonate + phosphate [RHEA:14717]
Step 2 of 7: 3-dehydroquinate synthase (EC 4.2.3.4). Genes: aroB (A5636_13890, A0A1A3MSU8)
  7-phospho-2-dehydro-3-deoxy-D-arabino-heptonate = 3-dehydroquinate + phosphate [RHEA:21968]
Step 3 of 7: 3-dehydroquinate dehydratase (EC 4.2.1.10). Genes: aroQ (A5636_13895, A0A1A3MP28)
  3-dehydroquinate = 3-dehydroshikimate + H2O [RHEA:21096]
Step 5 of 7: shikimate kinase (EC 2.7.1.71). Genes: aroK (A5636_13885, A0A1A3MNZ8)
  shikimate + ATP = 3-phosphoshikimate + ADP + H(+) [RHEA:13121]
Step 6 of 7: 3-phosphoshikimate 1-carboxyvinyltransferase (EC 2.5.1.19). Genes: aroA (A5636_13125, A0A1A3MS07)
  3-phosphoshikimate + phosphoenolpyruvate = 5-O-(1-carboxyvinyl)-3-phosphoshikimate + phosphate [RHEA:21256]
Step 7 of 7: chorismate synthase (EC 4.2.3.5). Genes: aroC (A5636_13880, A0A1A3MQ87)
  5-O-(1-carboxyvinyl)-3-phosphoshikimate = chorismate + phosphate [RHEA:21020]
